D-glucarate degradation in Salipiger mucosus DSM 16094

Class: Carbohydrate acid metabolism. Proteins placed by automatic annotation (unreviewed entries).

Sub-pathway: 2,5-dioxopentanoate from D-glucarate
Step 2 of 2: 5-dehydro-4-deoxyglucarate dehydratase (EC 4.2.1.41). Genes: Salmuc_04319 (S9QFT2), Salmuc_01220 (S9RNB0)
  5-dehydro-4-deoxy-D-glucarate + H(+) = 2,5-dioxopentanoate + CO2 + H2O [RHEA:24608]
